Organism: Candida albicans WO-1. Proteins placed by automatic annotation (unreviewed entries).

Other members. Genes: CAWG_02211 (C4YMX4), CAWG_02513 (C4YPV9)

Pathway: cellulose degradation (glycan metabolism) in Candida albicans WO-1.
